L-tryptophan degradation via kynurenine pathway in Paracoccus isoporae

Class: Amino-acid degradation. Proteins placed by automatic annotation (unreviewed entries).

Sub-pathway: L-kynurenine from L-tryptophan
Step 1 of 2: tryptophan 2,3-dioxygenase (EC 1.13.11.11). Genes: kynA (SAMN05421538_11061, A0A1G7F9U0)
  L-tryptophan + O2 = N-formyl-L-kynurenine [RHEA:24536]
